Protein sumoylation in Moesziomyces antarcticus

Class: Protein modification. Proteins placed by automatic annotation (unreviewed entries).

Other members. Genes: PAN0_011c4225 (A0A081CH57), PSANT_00072 (A0A5C3FG81), PSANT_01310 (A0A5C3FIN5), PSANT_04464 (A0A5C3FQR1)
